A KEGG organism pathway
Organism: Natrinema sp. J7-2 (Prokaryotes > Archaea > Methanobacteriota > Natrinema)
Genes are placed on KEGG's reference pathway by orthology. The organism may not use every step.
Only part of this genome's gene assignments is listed here.

[Reaction sequence 1 (genes listed for only part of it)]
1) Chorismate <=> Isochorismate (R01717, EC 5.4.4.2). Catalysed by menaquinone-specific isochorismate synthase: NJ7G_3032.
2) Isochorismate => 2-Succinyl-5-enolpyruvyl-6-hydroxy-3-cyclohexene-1-carboxylate. Isochorismate + 2-Oxoglutarate <=> 2-Succinyl-5-enolpyruvyl-6-hydroxy-3-cyclohexene-1-carboxylate + CO2 (R08165, EC 2.2.1.9). Catalysed by 2-succinyl-5-enolpyruvyl-6-hydroxy-3-cyclohexene-1-carboxylate synthase: NJ7G_3033.
3) 2-Succinyl-5-enolpyruvyl-6-hydroxy-3-cyclohexene-1-carboxylate => (1R,6R)-6-Hydroxy-2-succinylcyclohexa-2,4-diene-1-carboxylate. Reaction R08166.
4) (1R,6R)-6-Hydroxy-2-succinylcyclohexa-2,4-diene-1-carboxylate => 2-Succinylbenzoate. Reaction R04031.
5) 2-Succinylbenzoate => 2-Succinylbenzoyl-CoA. ATP + 2-Succinylbenzoate + CoA <=> AMP + Diphosphate + 2-Succinylbenzoyl-CoA (R04030, EC 6.2.1.26). Catalysed by o-succinylbenzoate---CoA ligase: NJ7G_3103.
6) 2-Succinylbenzoyl-CoA <=> 1,4-Dihydroxy-2-naphthoyl-CoA. 2-Succinylbenzoyl-CoA <=> 1,4-Dihydroxy-2-naphthoyl-CoA + H2O (R07263, EC 4.1.3.36). Catalysed by naphthoate synthase: NJ7G_3107.
7) 1,4-Dihydroxy-2-naphthoyl-CoA => 1,4-Dihydroxy-2-naphthoate. Reaction R07262.
8) 1,4-Dihydroxy-2-naphthoate + all-trans-Polyprenyl diphosphate => Demethylmenaquinol. all-trans-Polyprenyl diphosphate + 1,4-Dihydroxy-2-naphthoate <=> Demethylmenaquinol + Diphosphate + CO2 (R10757, EC 2.5.1.74). Catalysed by 1,4-dihydroxy-2-naphthoate polyprenyltransferase: NJ7G_1219, NJ7G_3105.
9) Demethylmenaquinol => Menaquinol. Reaction R09736.

Name of this pathway: Ubiquinone and other terpenoid-quinone biosynthesis - Natrinema sp. J7-2
KEGG pathway nat00130
Class: Metabolism > Metabolism of cofactors and vitamins
